MapMan bin: Photosynthesis > photorespiration > glycine decarboxylase complex > glycine dehydrogenase component P-protein
Species: Aegilops tauschii
Database: MapMan bin assignment (PLAZA 5.0)
Identifier: 1.3.4.1
Parent bin: Photosynthesis > photorespiration > glycine decarboxylase complex

Genes assigned to this bin (1):
- AET3Gv20611300
